Pathway: Inositol phosphate metabolism - Enterococcus mundtii
KEGG pathway emu00562
Organism: Enterococcus mundtii (Prokaryotes > Bacteria > Bacilli > Enterococcus)
The steps and any description are KEGG's general ones. This genome's genes are matched to them by orthology.
Class: Metabolism > Carbohydrate metabolism

## Reactions
- 1D-myo-Inositol 3-phosphate => myo-Inositol. 1D-myo-Inositol 3-phosphate + H2O <=> myo-Inositol + Orthophosphate (R01187, EC 3.1.3.25). Catalysed by myo-inositol-1(or 4)-monophosphatase: EMQU_1184.
- Inositol 1-phosphate => myo-Inositol. Inositol 1-phosphate + H2O <=> myo-Inositol + Orthophosphate (R01185, EC 3.1.3.25). Catalysed by myo-inositol-1(or 4)-monophosphatase: EMQU_1184.
- Glycerone phosphate => D-Glyceraldehyde 3-phosphate. D-Glyceraldehyde 3-phosphate <=> Glycerone phosphate (R01015, EC 5.3.1.1). Catalysed by triosephosphate isomerase (TIM): tpiA (EMQU_2014).
- myo-Inositol 4-phosphate => myo-Inositol. myo-Inositol 4-phosphate + H2O <=> myo-Inositol + Orthophosphate (R01186, EC 3.1.3.25). Catalysed by myo-inositol-1(or 4)-monophosphatase: EMQU_1184.

## Compounds on the reference map, across all species
Acetyl-CoA; D-Glucose 6-phosphate; Glycerone phosphate; D-Glyceraldehyde 3-phosphate; myo-Inositol; D-Glucuronate; 3-Oxopropanoate; D-Tagaturonate; 1,2-Diacyl-sn-glycerol; 2,4,6/3,5-Pentahydroxycyclohexanone; Inositol 1-phosphate; 1-Phosphatidyl-D-myo-inositol; Phytic acid; 1D-myo-Inositol 1,4-bisphosphate; 1D-myo-Inositol 1,3,4-trisphosphate; D-myo-Inositol 1,4,5-trisphosphate; 1D-myo-Inositol 1,3,4,5-tetrakisphosphate; 1-Phosphatidyl-1D-myo-inositol 4-phosphate; 1D-myo-Inositol 1,3,4,5,6-pentakisphosphate; myo-Inositol 4-phosphate; D-Bornesitol; L-Bornesitol; 1D-myo-Inositol 3-phosphate; D-myo-Inositol 1,3-bisphosphate; D-myo-Inositol 3,4-bisphosphate; 3D-3,5/4-Trihydroxycyclohexane-1,2-dione; 1D-myo-Inositol 1,3,4,6-tetrakisphosphate; 1D-myo-Inositol 3,4,5,6-tetrakisphosphate; 1-Phosphatidyl-1D-myo-inositol 3-phosphate; D-myo-Inositol 1,2,4,5,6-pentakisphosphate; Inositol 1,2,3,5,6-pentakisphosphate; 1-Phosphatidyl-D-myo-inositol 4,5-bisphosphate; Phosphatidylinositol-3,4,5-trisphosphate; scyllo-Inositol; 2-Deoxy-5-keto-D-gluconic acid; 2-Deoxy-5-keto-D-gluconic acid 6-phosphate; 1-Phosphatidyl-1D-myo-inositol 3,4-bisphosphate; 1D-myo-Inositol 1,4,5,6-tetrakisphosphate; 1-Phosphatidyl-1D-myo-inositol 3,5-bisphosphate; 1-Phosphatidyl-1D-myo-inositol 5-phosphate; 5-Deoxy-D-glucuronate; CDP-1L-myo-inositol; Bis(1L-myo-inositol)-3,1'-phosphate 1-phosphate; 1D-chiro-Inositol; 1-Keto-D-chiro-inositol; 3-Dehydro-scyllo-inosose; 5-Dehydro-L-gluconate

## Related pathways
- Glycolysis / Gluconeogenesis; Citrate cycle (TCA cycle); Pentose and glucuronate interconversions; Glycerophospholipid metabolism
